Organism: Olea europaea
Source: MapMan bin assignment (PLAZA 5.0)

Genes assigned to this bin (1):
- Oeu025379.3

MapMan bin: RNA processing > organelle machinery > pre-mRNA splicing > mitochondrial RNA splicing > group-II intron splicing > splicing factor (MISF68)
Identifier: 16.11.4.2.1.11
Parent bin: RNA processing > organelle machinery > pre-mRNA splicing > mitochondrial RNA splicing > group-II intron splicing
